Organism: Alteromonas confluentis. Proteins placed by automatic annotation (unreviewed entries).

Sub-pathway: (R)-lactate from methylglyoxal
Step 2 of 2: hydroxyacylglutathione hydrolase (EC 3.1.2.6). Genes: gloB (BFC18_10935, A0A1E7ZBW9)
  an S-(2-hydroxyacyl)glutathione + H2O = a 2-hydroxy carboxylate + glutathione + H(+) [RHEA:21864]

Not placed at a step:
Other members. Genes: BFC18_11290 (A0A1E7ZBY7)

Pathway: methylglyoxal degradation (secondary metabolite metabolism) in Alteromonas confluentis.
